Protein translocation > mitochondrion > inner mitochondrion membrane TIM translocation system > phosphatase component Tim50
Oryza sativa ssp. indica, MapMan bin assignment (PLAZA 5.0)

Identifier: 23.2.3.7
Parent bin: Protein translocation > mitochondrion > inner mitochondrion membrane TIM translocation system

Genes assigned to this bin (1):
- OsR498G0511173100.01
